MapMan bin: Coenzyme metabolism > thiamine pyrophosphate biosynthesis > thiazole biosynthesis > biosynthetic protein (Thi4)
Species: Brachypodium distachyon
Database: MapMan bin assignment (PLAZA 5.0)
Identifier: 7.2.2.1
Parent bin: Coenzyme metabolism > thiamine pyrophosphate biosynthesis > thiazole biosynthesis

Genes assigned to this bin (1):
- LOC100841709 (thiamine thiazole synthase 2, chloroplastic)
